A KEGG organism pathway
Organism: Phaeobacter piscinae (Prokaryotes > Bacteria > Alphaproteobacteria > Phaeobacter)
Genes are placed on KEGG's reference pathway by orthology. The organism may not use every step.

[Reactions]
* 5-Carboxy-2-pentenoyl-CoA => (3S)-3-Hydroxyadipyl-CoA. 5-Carboxy-2-pentenoyl-CoA + H2O <=> (3S)-3-Hydroxyadipyl-CoA (R06942, EC 4.2.1.17). Catalysed by 3-hydroxyacyl-CoA dehydrogenase / enoyl-CoA hydratase / 3-hydroxybutyryl-CoA epimerase: fadJ (PhaeoP14_01122).
* (3S)-3-Hydroxyadipyl-CoA => 3-Oxoadipyl-CoA. (3S)-3-Hydroxyadipyl-CoA + NAD+ <=> 3-Oxoadipyl-CoA + NADH + H+ (R06941, EC 1.1.1.35). Catalysed by 3-hydroxyacyl-CoA dehydrogenase / enoyl-CoA hydratase / 3-hydroxybutyryl-CoA epimerase: fadJ.
* Cyclohexane => Cyclohexanol. Cyclohexane + Oxygen + NADH + H+ <=> Cyclohexanol + NAD+ + H2O (R06945, EC 1.14.15.3). Catalysed by alkane 1-monooxygenase: PhaeoP14_03153.

This pathway is Caprolactam degradation - Phaeobacter piscinae.
KEGG pathway ppic00930
Class: Metabolism > Xenobiotics biodegradation and metabolism
